# Predicted complex CDC37L1-EEF2K-FERD3L-FKBP6 and others
Organism: Homo sapiens
Complex Portal accession: CPX-13316

Components:
1. EEF2K (Eukaryotic elongation factor 2 kinase, UniProt O00418)
2. FKBP6 (Inactive peptidyl-prolyl cis-trans isomerase FKBP6, UniProt O75344)
3. USP19 (Ubiquitin carboxyl-terminal hydrolase 19, UniProt O94966)
4. OSBP (Oxysterol-binding protein 1, UniProt P22059)
5. PDE4A (3',5'-cyclic-AMP phosphodiesterase 4A, UniProt P27815)
6. NXNL2 (Nucleoredoxin-like protein 2, UniProt Q5VZ03)
7. CDC37L1 (Hsp90 co-chaperone Cdc37-like 1, UniProt Q7L3B6)
8. OSBP2 (Oxysterol-binding protein 2, UniProt Q969R2)
9. FERD3L (Fer3-like protein, UniProt Q96RJ6)

hu.MAP: huMAP3_12946.1
Evidence: machine learning method evidence used in automatic assertion (ECO:0008004)